Cornified envelope formation - Allomicrovenator marinus
KEGG pathway bbae04382
Organism: Allomicrovenator marinus (Prokaryotes > Bacteria > Deltaproteobacteria > Allomicrovenator)
Projected from a reference pathway through KEGG orthologs, so not all of it need apply to this organism.
Class: Organismal Systems > Development and regeneration

Genes:
  FRD01_18110: hypothetical protein [K01481; EC 3.5.3.15]
  hutH (FRD01_12750): histidine ammonia-lyase [K01745; EC 4.3.1.3]
  FRD01_14310: aromatic amino acid lyase [K01745; EC 4.3.1.3]
